# tyrosinemia type I pathway

Organism: Mus musculus
Source: Rat Genome Database Pathway Ontology annotations
Evidence codes: ISO sequence orthology

Type I tyrosinemia results from defects in the fumarylacetoacetate hydrolase (FAH) enzyme that catalyzes the last step in the tyrosine degradation pathway.

Genes annotated directly: ISO from SMPDB (17):
Hpd, Mif, Tat, Comt, Dct, Fah, Maoa, Got1, Hgd, Aoc1, Aldh3a1, Gstz1, Dbh, Pnmt, Haao, Ddc, Tyr

Identifier: PW:0001608
Synonyms: hepatorenal tyrosinemia pathway; tyrosinemia type I disease pathway
Parent terms: is a tyrosinemia pathway
